Lysine biosynthesis in Picrophilus torridus (strain ATCC 700027 / DSM 9790 / JCM 10055 / NBRC 100828)
Subsystem of Path2Models BMID000000141080, a genome-scale metabolic model of Picrophilus torridus (strain ATCC 700027 / DSM 9790 / JCM 10055 / NBRC 100828). It holds 14 reactions and 13 genes.
The model assigns no subsystems; reactions are grouped by the KEGG pathway of their KEGG reaction, so a group may be only a fragment of its pathway. Arrows are two-way because the pipeline did not curate directions.

reaction | equation | compartment | EC | gene rule | PMID
ATP:L-aspartate 4-phosphotransferase | ATP + L-aspartate(1-) <-> 4-phosphonato-L-aspartic acid(2-) + ADP | intracellular | 2.7.2.4 | PTO1368 | -
L-Aspartate-4-semialdehyde:NADP+ oxidoreductase (phosphorylating) | H(+) + 4-phosphonato-L-aspartic acid(2-) + NADPH <-> L-aspartate 4-semialdehyde + NADP(+) + phosphate | intracellular | 1.2.1.11 | PTO1367 | -
L-Homoserine:NAD+ oxidoreductase | H(+) + NADH(2-) + L-aspartate 4-semialdehyde <-> L-homoserine zwitterion + NAD(+) | intracellular | 1.1.1.3 | PTO1417 | -
L-homoserine:NADP+ oxidoreductase | H(+) + L-aspartate 4-semialdehyde + NADPH <-> L-homoserine zwitterion + NADP(+) | intracellular | 1.1.1.3 | PTO1417 | -
LysW-gamma-L-alpha-aminoadipate 6-semialdehyde:NADP+ 6-oxidoreductase (phosphorylating) | H(+) + LysW-gamma-L-alpha-aminoadipyl 6-phosphate + NADPH <-> 2 H(+) + LysW-gamma-L-alpha-aminoadipate 6-semialdehyde + NADP(+) + phosphate | intracellular | 1.2.1.- | PTO1472 | -
LysW-gamma-L-lysine:2-oxoglutarate 6-aminotransferase | H(+) + LysW-gamma-L-lysine + 2-oxoglutarate <-> LysW-gamma-L-alpha-aminoadipate 6-semialdehyde + L-glutamate | intracellular | 2.6.1.- | PTO1470 | -
L-2-aminoadipate:2-oxoglutarate aminotransferase | 2-oxoglutarate + L-2-aminoadipate <-> 2-oxoadipate(2-) + L-glutamate | intracellular | 2.6.1.39 | PTO0509 | -
L-aspartate-4-semialdehyde hydro-lyase [adding pyruvate and cyclizing; (2S,4S)-4-hydroxy-2,3,4,5-tetrahydrodipicolinate-forming] | pyruvate + L-aspartate 4-semialdehyde <-> H(+) + H2O + (4S)-4-hydroxy-2,3,4,5-tetrahydro-(2S)-dipicolinate | intracellular | 4.3.3.-, 4.3.3.7 | PTO1279 | -
LysW-gamma-L-lysine carboxypeptidase | H(+) + LysW-gamma-L-lysine + H2O <-> alpha-Aminoadipate carrier protein LysW + L-lysinium(1+) | intracellular | - | PTO1468 | -
LysW:L-2-aminoadipate ligase (ADP-forming) | alpha-Aminoadipate carrier protein LysW + L-2-aminoadipate + ATP <-> LysW-gamma-L-alpha-aminoadipate + ADP + phosphate | intracellular | 6.3.2.- | PTO1469 | -
ATP:LysW-gamma-L-alpha-aminoadipate 6-phosphotransferase | H(+) + LysW-gamma-L-alpha-aminoadipate + ATP <-> LysW-gamma-L-alpha-aminoadipyl 6-phosphate + ADP | intracellular | 2.7.2.- | PTO1471 | -
meso-2,6-diaminoheptanedioate carboxy-lyase (L-lysine-forming) | H(+) + meso-2,6-diaminopimelic acid dizwitterion <-> CO(2) + L-lysinium(1+) | intracellular | 4.1.1.20 | PTO0016 | -
N-Succinyl-LL-2,6-diaminoheptanedioate amidohydrolase | succinate(2-) + (2S,6S)-2,6-diaminopimelic acid dizwitterion <-> N-(3-carboxylatopropionyl)-LL-2,6-diaminopimelate(2-) + H2O | intracellular | 3.5.1.18 | PTO1100 | -
2-Hydroxybutane-1,2,4-tricarboxylate hydro-lyase | H2O + but-1-ene-1,2,4-tricarboxylate <-> (2R)-homocitrate | intracellular | 4.2.1.114, 4.2.1.36, 4.2.1.79 | PTO0935 | -